# External stimuli response > pathogen > defense mechanisms > defensin activities > defensin (PDF3)

Organism: Cardamine hirsuta
Source: MapMan bin assignment (PLAZA 5.0)

Genes assigned to this bin (15):
- CARHR015290
- CARHR096870
- CARHR096880
- CARHR101820
- CARHR121310
- CARHR171480
- CARHR214260
- CARHR237030
- CARHR237050
- CARHR237070
- CARHR237080
- CARHR237090
- CARHR237960
- CARHR237970
- CARHR237980

Identifier: 26.9.3.2.3
Parent bin: External stimuli response > pathogen > defense mechanisms > defensin activities
